EMBL GEMs Garciella nitratireducens DSM 15102: Central Metabolism
Organism: Garciella nitratireducens DSM 15102
4 reactions and 10 genes.
The model file names no subsystems; reactions are grouped by the subsystem or pathway that their identifiers have in BiGG, VMH, KEGG or MetaCyc, so a group may be only a fragment of its pathway.

1. Isobutyryl-CoA mutase (IBTMr), EC 5.4.99.13
   Butanoyl-CoA <=> Isobutyryl-CoA  (cytosol)
   Genes: WP_087678300.1 and WP_087678302.1

2. 2-ketoglutarate ferredoxin oxidoreductase (OOR2r)
   2-Oxoglutarate + Coenzyme A + Ferredoxin (oxidized form 4:2) => CO2 + H+ + Succinyl-CoA + Ferredoxin (reduced form 4:2)  (cytosol)
   Genes: WP_087677570.1 and WP_087677571.1 and WP_087677572.1 and WP_087677573.1

3. 3-oxoacid CoA-transferase (Succinyl-CoA: acetoacetate) (OCOAT1), EC 2.8.3.5
   Acetoacetate + Succinyl-CoA => Acetoacetyl-CoA + Succinate  (cytosol)
   Genes: WP_087678687.1 or WP_087678720.1

4. Pyruvate,phosphate dikinase. (PPDK), EC 2.7.9.1
   ATP + Phosphate + Pyruvate => AMP + H+ + Phosphoenolpyruvate + Diphosphate  (cytosol)
   Genes: WP_087677495.1 or WP_087679545.1

Genes: WP_087678300.1, WP_087678302.1, WP_087678687.1, WP_087678720.1, WP_087677570.1, WP_087677571.1, WP_087677572.1, WP_087677573.1, WP_087677495.1, WP_087679545.1